Photosynthesis > photophosphorylation > photosystem II > PS-II complex > oxygen-evolving center (OEC) extrinsic components > component OEC23/PsbP
Chenopodium quinoa, MapMan bin assignment (PLAZA 5.0)

Identifier: 1.1.1.2.2.2
Parent bin: Photosynthesis > photophosphorylation > photosystem II > PS-II complex > oxygen-evolving center (OEC) extrinsic components

Genes assigned to this bin (2):
- LOC110681938 (oxygen-evolving enhancer protein 2, chloroplastic-like)
- AUR62017838
